MapMan bin: Cell cycle organisation > DNA replication > endoreduplication > somatic DNA topoisomerase VI complex
Species: Magnolia biondii
Database: MapMan bin assignment (PLAZA 5.0)
Identifier: 13.2.6.1
Parent bin: Cell cycle organisation > DNA replication > endoreduplication
Child terms with annotated genes: Cell cycle organisation > DNA replication > endoreduplication > somatic DNA topoisomerase VI complex > subunit TOP6A (1); Cell cycle organisation > DNA replication > endoreduplication > somatic DNA topoisomerase VI complex > subunit TOP6B (4)

Cell cycle organisation > DNA replication > endoreduplication > somatic DNA topoisomerase VI complex > subunit TOP6A (1):
- MBI14_g28308_MAGBIO

Cell cycle organisation > DNA replication > endoreduplication > somatic DNA topoisomerase VI complex > subunit TOP6B (4):
- MBI01_g15753_MAGBIO
- MBI02_g24793_MAGBIO
- MBI04_g09599_MAGBIO
- MBI09_g40619_MAGBIO
